Malonyl-CoA biosynthesis in Chryseobacterium indologenes

Class: Lipid metabolism. Proteins placed by automatic annotation (unreviewed entries).

Sub-pathway: malonyl-CoA from acetyl-CoA
Step 1 of 1: biotin carboxylase (EC 6.3.4.14). Genes: AOB46_19315 (A0A0N0ZUV7)
  N(6)-biotinyl-L-lysyl-[protein] + hydrogencarbonate + ATP = N(6)-carboxybiotinyl-L-lysyl-[protein] + ADP + phosphate + H(+) [RHEA:13501]
Step 1 of 1: acetyl-CoA carboxytransferase (EC 2.1.3.15). Genes: accA (AOB46_19390, A0A0N0IUE0), accD (AOB46_14605, A0A0N0IVK2)
  N(6)-carboxybiotinyl-L-lysyl-[protein] + acetyl-CoA = N(6)-biotinyl-L-lysyl-[protein] + malonyl-CoA [RHEA:54728]
